Phosphate and sulfur in Donghicola eburneus DSM 29127
Subsystem of EMBL GEMs Donghicola eburneus DSM 29127, a genome-scale metabolic model of Donghicola eburneus DSM 29127. It holds 3 reactions and 1 gene.
The model file names no subsystems; reactions are grouped by the subsystem or pathway that their identifiers have in BiGG, VMH, KEGG or MetaCyc, so a group may be only a fragment of its pathway.

reaction | equation | compartment | EC | gene rule | PMID
FDMO_1: FmnRD dependent monooxygenase  methanesulfonate | Methanesulfonate + O2 + Flavin mononucleotide reduced → Formaldehyde + FMN + H+ + H2O + Sulfite | cytosol | - | WP_092464873.1 | -
FDMO3_1: FMN dependent monooxygenase  hexanesulfonate | O2 + Flavin mononucleotide reduced + Hexanesulfonate → FMN + H+ + H2O + Sulfite + Hexanal | cytosol | - | WP_092464873.1 | -
FDMO4_1: FMN dependent monooxygenase  taurine | O2 + Taurine + Flavin mononucleotide reduced → FMN + H+ + H2O + Sulfite + Aminoacetaldehyde | cytosol | - | WP_092464873.1 | -